EMBL GEMs Flavobacterium suncheonense GH29 5 DSM 17707: TCA cycle
Organism: Flavobacterium suncheonense GH29 5 DSM 17707
3 reactions and 4 genes.
The model file names no subsystems; reactions are grouped by the subsystem or pathway that their identifiers have in BiGG, VMH, KEGG or MetaCyc, so a group may be only a fragment of its pathway.

1. Pyruvate carboxylase (PC), EC 6.4.1.1
   ATP + Bicarbonate + Pyruvate → ADP + H+ + Oxaloacetate + Phosphate  (cytosol)
   Genes: WP_026981148.1

2. Pyruvate dehydrogenase (dihydrolipoamide dehydrogenase) reversible (PDHcr), EC 1.8.1.4
   NAD+ + Dihydrolipoamide → H+ + NADH + Lipoamide  (cytosol)
   Genes: WP_026979811.1 or WP_026981461.1

3. Oxoglutarate dehydrogenase (lipoamide) (AKGDa), EC 1.2.4.2
   2-Oxoglutarate + H+ + Lipoamide ⇌ CO2 + S Succinyldihydrolipoamide  (cytosol)
   Genes: WP_026980077.1

Genes: WP_026980077.1, WP_026981148.1, WP_026979811.1, WP_026981461.1